S-adenosyl-L-methionine biosynthesis in Brumimicrobium oceani

Class: Amino-acid biosynthesis. Proteins placed by automatic annotation (unreviewed entries).

Sub-pathway: S-adenosyl-L-methionine from L-methionine
Step 1 of 1: methionine adenosyltransferase (EC 2.5.1.6). Genes: metK (DIT68_09610, A0A2U2XCM3)
  L-methionine + ATP + H2O = S-adenosyl-L-methionine + phosphate + diphosphate [RHEA:21080]
